A KEGG organism pathway
Organism: Pectobacterium cacticida (Prokaryotes > Bacteria > Enterobacteria > Pectobacterium)
Genes are placed on KEGG's reference pathway by orthology. The organism may not use every step.

[Reaction sequence 1]
Step 1: Acetyl-CoA <=> Acetyl phosphate. Acetyl-CoA + Orthophosphate <=> CoA + Acetyl phosphate (R00230, EC 2.3.1.8). Catalysed by phosphate acetyltransferase: pta (OI450_11905).
Step 2: Acetyl phosphate <=> Acetate. ATP + Acetate <=> ADP + Acetyl phosphate (R00315, EC 2.7.2.1). Catalysed by acetate kinase: ackA (OI450_11900).

[Further reactions]
- 2-Hydroxyethanesulfonate => Acetaldehyde. 2-Hydroxyethanesulfonate <=> Acetaldehyde + Sulfite (R12763, EC 4.4.1.38). Catalysed by isethionate sulfite-lyase: OI450_00875; isethionate sulfite-lyase activating enzyme: OI450_00880.

Name of this pathway: Taurine and hypotaurine metabolism - Pectobacterium cacticida
KEGG pathway pcac00430
Class: Metabolism > Metabolism of other amino acids

[Modules complete in this genome]
- Phosphate acetyltransferase-acetate kinase pathway, acetyl-CoA => acetate (M00579)
